Organism: Shewanella insulae. Proteins placed by automatic annotation (unreviewed entries).

Member: 3-hydroxyisobutyrate dehydrogenase (EC 1.1.1.31). Genes: mmsB (GNT65_08075, A0A6L7HZQ9)
  3-hydroxy-2-methylpropanoate + NAD(+) = 2-methyl-3-oxopropanoate + NADH + H(+) [RHEA:17681]

Pathway: L-valine degradation (amino-acid degradation) in Shewanella insulae.
